Organism: Kaistella flava (ex Peng et al. 2021). Proteins placed by automatic annotation (unreviewed entries).

Sub-pathway: glycine from L-threonine
Step 2 of 2: glycine C-acetyltransferase (EC 2.3.1.29). Genes: kbl (Q73A0000_06420, A0A7M2Y9D9)
  glycine + acetyl-CoA = (2S)-2-amino-3-oxobutanoate + CoA [RHEA:20736]

Pathway: L-threonine degradation via oxydo-reductase pathway (amino-acid degradation) in Kaistella flava (ex Peng et al. 2021).
